GDP-alpha-D-mannose biosynthesis in Hordeum vulgare subsp. vulgare

Class: Nucleotide-sugar biosynthesis. Proteins placed by automatic annotation (unreviewed entries).

Sub-pathway: alpha-D-mannose 1-phosphate from D-fructose 6-phosphate
Step 1 of 2: mannose-6-phosphate isomerase (EC 5.3.1.8). Genes: F2D053, F2DR69, LOC123448330 (A0A287NPP0), LOC123442447 (A0A8I6WY65)
  D-mannose 6-phosphate = D-fructose 6-phosphate [RHEA:12356]
Step 2 of 2: phosphomannomutase (EC 5.4.2.8). Genes: F2CS06, F2EKA2, LOC123449264 (A0A287PF70)
  alpha-D-mannose 1-phosphate = D-mannose 6-phosphate [RHEA:11140]

Not placed at a step:
Other members. Genes: F2D7H6, F2D8Y2, LOC123449043 (M0YL77), LOC123444901 (A0A8I6WUU8), LOC123428452 (A0A8I7B8K5)
